A KEGG organism pathway
Organism: Mycovorax composti (Prokaryotes > Bacteria > Bacteroidota > Mycovorax)
Projected from a reference pathway through KEGG orthologs, so not all of it need apply to this organism.
Only part of this genome's gene assignments is listed here.

## Genes
- pabA (PIECOFPK_02681): (GenBank) Aminodeoxychorismate synthase component 2 [K01658; EC 4.1.3.27]
- secA (PIECOFPK_01547): (GenBank) Protein translocase subunit SecA [K03070; EC 7.4.2.8]
- secE (PIECOFPK_01248): preprotein translocase subunit SecE [K03073]
- secY (PIECOFPK_02498): preprotein translocase subunit SecY [K03076]
- ffh (PIECOFPK_00866): (GenBank) Signal recognition particle protein [K03106; EC 3.6.5.4]
- ftsY (PIECOFPK_01569): fused signal recognition particle receptor [K03110]
- oprM_3 (PIECOFPK_00446): outer membrane protein, multidrug efflux system [K18139]

The pathway described above: Quorum sensing - Mycovorax composti
KEGG pathway cbam02024
Class: Cellular Processes > Cellular community - prokaryotes
